# TGF-beta signaling pathway - Ceratosolen solmsi marchali (fig wasp)
KEGG pathway csol04350
Organism: Ceratosolen solmsi marchali (fig wasp) (Eukaryotes > Animals > Insects > Hymenoptera)
Derived from the reference map by orthology, which does not show that the pathway is active here.
Class: Environmental Information Processing > Signal transduction

[Interactions and regulation (reference wiring, genes placed by orthology)]
  105363714 [BMP4] activates tkv/sax.
  tkv/sax activates Mad/105367805 [SMAD1] by phosphorylation.
  tkv/sax binds wit and 105368896 [NEO1].
  Actbeta activates tkv/sax.
  105365051 [NBL1] inhibits gbb/105363714 [BMP4]/105361525 [BMP7].
  gbb/105363714 [BMP4]/105361525 [BMP7] activates wit.
  Mad/105367805 [SMAD1] activates Med.
  105363433 [BAMBI] inhibits tkv/sax.
  The complex of Med + Mad/105367805 [SMAD1] induces expression of emc.
  rl/105364284 [ERK] inhibits Mad/105367805 [SMAD1] and Smox.
  Smox activates Med.
  105363433 [BAMBI] inhibits babo.
  babo activates Smox by phosphorylation.
  Smurf inhibits babo.
  Sara dissociates from Smox.
  The complex of Med + Smox activates the complex of Dp + 105359673 [E2F4_5] + 105364504 [RBL1].
  The complex of Dp + 105359673 [E2F4_5] + 105364504 [RBL1] represses expression of Myc.
  The complex of 105363500 [SKP1]/105366814 [SKP1] + Cul1 + Roc1a inhibits Smox.
  105363892 [SKI] binds the complex of HDAC1 + Sin3A.
  The complex of 105363892 [SKI] + HDAC1 + Sin3A inhibits Med.
  105365806 [TGIF1] inhibits Smox.
  105367316 [FST] inhibits Actbeta.
  Actbeta activates put.
  105363433 [BAMBI] inhibits sax.
  sax activates Smox by phosphorylation.
  mts/Pp2A-29B activates 105359108 [RPS6KB]/105369023 [RPS6KB] by dephosphorylation.

[Genes]
  105365051: LOW QUALITY PROTEIN: uncharacterized protein LOC105365051 [K19558]
  105367316: follistatin-A isoform X1 [K04661]
  105363714: protein decapentaplegic-like [K04662]
  Actbeta (105360008): inhibin beta chain [K22687]
  105361525: protein 60A-like [K16621]
  gbb (105367656): protein 60A [K16621]
  105359273: thrombospondin type-1 domain-containing protein 4-like [K23377]
  105367694: fibrillin-1 [K06825]
  tkv (105364340): bone morphogenetic protein receptor type-1B [K13578; EC 2.7.11.30]
  sax (105359610): activin receptor type-1 [K04675; EC 2.7.11.30]
  wit (105367910): uncharacterized protein LOC105367910 [K04671; EC 2.7.11.30]
  105368896: LOW QUALITY PROTEIN: neogenin-like [K06766]
  babo (105367453): TGF-beta receptor type-1 isoform X1 [K04674; EC 2.7.11.30]
  put (105363777): activin receptor type-2B [K13596; EC 2.7.11.30]
  105363433: BMP and activin membrane-bound inhibitor homolog [K10162]
  105367805: protein mothers against dpp-like [K04676]
  Mad (105360280): protein mothers against dpp [K04676]
  Smox (105366782): mothers against decapentaplegic homolog 3-like isoform X1 [K23605]
  Med (105362107): mothers against decapentaplegic homolog 4 isoform X1 [K04501]
  Smurf (105362528): E3 ubiquitin-protein ligase SMURF2 [K04678; EC 2.3.2.26]
  Sara (105364860): zinc finger FYVE domain-containing protein 16 [K04679]
  Roc1a (105361251): RING-box protein 1A [K03868; EC 2.3.2.32]
  Cul1 (105369019): cullin-1 [K03347]
  105363500: S-phase kinase-associated protein 1-like [K03094]
  105366814: S-phase kinase-associated protein 1 isoform X1 [K03094]
  rl (105364278): mitogen-activated protein kinase 1-like isoform X1 [K04371; EC 2.7.11.24]
  105364284: mitogen-activated protein kinase 1-like [K04371; EC 2.7.11.24]
  Rho1 (105361334): ras-like GTP-binding protein Rho1 isoform X1 [K04513]
  Pp2A-29B (105364740): serine/threonine-protein phosphatase PP2A 65 kDa regulatory subunit [K03456]
  mts (105368684): serine/threonine-protein phosphatase 2A catalytic subunit beta isoform [K04382; EC 3.1.3.16]
  105359108: ribosomal protein S6 kinase beta-1-like [K04688; EC 2.7.11.1]
  105369023: ribosomal protein S6 kinase beta-1-like [K04688; EC 2.7.11.1]
  emc (105360711): DNA-binding protein inhibitor ID-2-A [K17696]
  105364504: retinoblastoma-like protein 2 isoform X1 [K04681]
  105359673: transcription factor E2F4-like [K04682]
  Dp (105364379): transcription factor Dp-1 isoform X1 [K04683]
  105363813: histone acetyltransferase p300 [K04498; EC 2.3.1.48]
  105363892: ski oncogene [K26503]
  Sin3A (105365514): paired amphipathic helix protein Sin3b [K11644]
  HDAC1 (105359567): histone deacetylase Rpd3 [K06067; EC 3.5.1.98]
  105365806: uncharacterized protein LOC105365806 isoform X1 [K19383]
  Myc (105359323): serine/arginine repetitive matrix protein 1 [K04377]
